# Xylene degradation - Cupriavidus metallidurans
KEGG pathway rme00622
Organism: Cupriavidus metallidurans (Prokaryotes > Bacteria > Betaproteobacteria > Cupriavidus)
The steps and any description are KEGG's general ones. This genome's genes are matched to them by orthology.
Class: Metabolism > Xenobiotics biodegradation and metabolism

## Catechol meta-cleavage, catechol => acetyl-CoA / 4-methylcatechol => propanoyl-CoA (module M00569, complete in this genome)
(1) Catechol => 2-Hydroxymuconate semialdehyde. Catechol + Oxygen <=> 2-Hydroxymuconate semialdehyde (R00816, EC 1.13.11.2). Catalysed by catechol 2,3-dioxygenase: dmpB (Rmet_1324).
(2) 2-Hydroxymuconate semialdehyde => 2-Hydroxymuconate. 2-Hydroxymuconate semialdehyde + NAD+ + H2O <=> 2-Hydroxymuconate + NADH + H+ (R02762, EC 1.2.1.85). Catalysed by aminomuconate-semialdehyde/2-hydroxymuconate-6-semialdehyde dehydrogenase: dmpC (Rmet_1322), amnC (Rmet_5206).
(3) 2-Hydroxymuconate <=> gamma-Oxalocrotonate (R03966, EC 5.3.2.6). Catalysed by 4-oxalocrotonate tautomerase: Rmet_0808, nahJ (Rmet_1317), Rmet_3080.
(4) gamma-Oxalocrotonate => 2-Hydroxy-2,4-pentadienoate. gamma-Oxalocrotonate <=> 2-Hydroxy-2,4-pentadienoate + CO2 (R02602, EC 4.1.1.77). Catalysed by 2-oxo-3-hexenedioate decarboxylase: dmpH (Rmet_1318), amnE (Rmet_5210).
- Alternative to steps 2-4: 2-Hydroxymuconate semialdehyde => 2-Hydroxy-2,4-pentadienoate. 2-Hydroxy-2,4-pentadienoate + Formate <=> 2-Hydroxymuconate semialdehyde + H2O (R02604, EC 3.7.1.9). Catalysed by 2-hydroxymuconate-semialdehyde hydrolase: Rmet_1306.
(5) 2-Hydroxy-2,4-pentadienoate => 4-Hydroxy-2-oxopentanoate. 2-Hydroxy-2,4-pentadienoate + H2O <=> 4-Hydroxy-2-oxopentanoate (R02601, EC 4.2.1.80). Catalysed by 2-keto-4-pentenoate hydratase: mhpD (Rmet_5207); 2-oxopent-4-enoate/cis-2-oxohex-4-enoate hydratase: xylJ (Rmet_1321).
(6) 4-Hydroxy-2-oxopentanoate => Pyruvate + Acetaldehyde. Acetaldehyde + Pyruvate <=> 4-Hydroxy-2-oxopentanoate (R00750, EC 4.1.3.39). Catalysed by 4-hydroxy 2-oxovalerate aldolase: mhpE (Rmet_5209); 4-hydroxy-2-oxovalerate/4-hydroxy-2-oxohexanoate aldolase: bphI (Rmet_1319).
(7) Acetaldehyde <=> Acetyl-CoA. Acetaldehyde + CoA + NAD+ <=> Acetyl-CoA + NADH + H+ (R00228, EC 1.2.1.10). Catalysed by acetaldehyde dehydrogenase: mhpF (Rmet_5208); acetaldehyde/propanal dehydrogenase: mhpF (Rmet_1320).
(8) New starting compound: 4-Methylcatechol => 2-Hydroxy-5-methyl-cis,cis-muconic semialdehyde. 4-Methylcatechol + Oxygen <=> 2-Hydroxy-5-methyl-cis,cis-muconic semialdehyde (R05295, EC 1.13.11.2). Catalysed by catechol 2,3-dioxygenase: dmpB.
(9) 2-Hydroxy-5-methyl-cis,cis-muconic semialdehyde => 2-Hydroxy-5-methyl-cis,cis-muconate. 2-Hydroxy-5-methyl-cis,cis-muconic semialdehyde + NAD+ + H2O <=> 2-Hydroxy-5-methyl-cis,cis-muconate + NADH + H+ (R05353, EC 1.2.1.85). Catalysed by aminomuconate-semialdehyde/2-hydroxymuconate-6-semialdehyde dehydrogenase: dmpC, amnC.
(10) 2-Hydroxy-5-methyl-cis,cis-muconate <=> 2-Oxo-5-methyl-cis-muconate (R05389, EC 5.3.2.6). Catalysed by 4-oxalocrotonate tautomerase: Rmet_0808, nahJ, Rmet_3080.
(11) 2-Oxo-5-methyl-cis-muconate => 2-Hydroxy-cis-hex-2,4-dienoate. 2-Oxo-5-methyl-cis-muconate <=> 2-Hydroxy-cis-hex-2,4-dienoate + CO2 (R05374, EC 4.1.1.77). Catalysed by 2-oxo-3-hexenedioate decarboxylase: dmpH, amnE.
- Alternative to steps 9-11: 2-Hydroxy-5-methyl-cis,cis-muconic semialdehyde => 2-Hydroxy-cis-hex-2,4-dienoate. 2-Hydroxy-5-methyl-cis,cis-muconic semialdehyde + H2O <=> Formate + 2-Hydroxy-cis-hex-2,4-dienoate (R05865, EC 3.7.1.9). Catalysed by 2-hydroxymuconate-semialdehyde hydrolase: Rmet_1306.
(12) 2-Hydroxy-cis-hex-2,4-dienoate => 4-Hydroxy-2-oxohexanoic acid. 2-Hydroxy-cis-hex-2,4-dienoate + H2O <=> 4-Hydroxy-2-oxohexanoic acid (R05864, EC 4.2.1.132). Catalysed by 2-oxopent-4-enoate/cis-2-oxohex-4-enoate hydratase: xylJ.
(13) 4-Hydroxy-2-oxohexanoic acid => Pyruvate + Propanal. Propanal + Pyruvate <=> 4-Hydroxy-2-oxohexanoic acid (R05298, EC 4.1.3.43). Catalysed by 4-hydroxy-2-oxovalerate/4-hydroxy-2-oxohexanoate aldolase: bphI.
(14) Propanal <=> Propanoyl-CoA. Propanal + NAD+ + CoA <=> Propanoyl-CoA + NADH + H+ (R09097, EC 1.2.1.87). Catalysed by acetaldehyde/propanal dehydrogenase: mhpF.

## Benzoate degradation, benzoate => catechol / methylbenzoate => methylcatechol (module M00551, complete in this genome)
(1) Benzoate => (1R,6S)-1,6-Dihydroxycyclohexa-2,4-diene-1-carboxylate. Benzoate + NADH + H+ + Oxygen <=> (1R,6S)-1,6-Dihydroxycyclohexa-2,4-diene-1-carboxylate + NAD+ (R05621, EC 1.14.12.10). Catalysed by benzoate/toluate 1,2-dioxygenase subunit alpha: benA (Rmet_4882); benzoate/toluate 1,2-dioxygenase subunit beta: benB (Rmet_4883); benzoate/toluate 1,2-dioxygenase reductase component: benC (Rmet_4884).
(2) (1R,6S)-1,6-Dihydroxycyclohexa-2,4-diene-1-carboxylate => Catechol. (1R,6S)-1,6-Dihydroxycyclohexa-2,4-diene-1-carboxylate + NAD+ <=> Catechol + NADH + CO2 + H+ (R00813, EC 1.3.1.25). Catalysed by dihydroxycyclohexadiene carboxylate dehydrogenase: benD (Rmet_4885).
(3) New starting compound: Toluate => cis-1,2-Dihydroxy-4-methylcyclohexa-3,5-diene-1-carboxylate. Toluate + Oxygen + NADH + H+ <=> cis-1,2-Dihydroxy-4-methylcyclohexa-3,5-diene-1-carboxylate + NAD+ (R05290, EC 1.14.12.-). Catalysed by benzoate/toluate 1,2-dioxygenase subunit alpha: benA; benzoate/toluate 1,2-dioxygenase subunit beta: benB; benzoate/toluate 1,2-dioxygenase reductase component: benC.
(4) cis-1,2-Dihydroxy-4-methylcyclohexa-3,5-diene-1-carboxylate => 4-Methylcatechol. cis-1,2-Dihydroxy-4-methylcyclohexa-3,5-diene-1-carboxylate + NAD+ <=> 4-Methylcatechol + CO2 + NADH + H+ (R05292, EC 1.3.1.67). Catalysed by dihydroxycyclohexadiene carboxylate dehydrogenase: benD.
(5) New starting compound: o-Toluate => 1,2-Dihydroxy-6-methylcyclohexa-3,5-dienecarboxylate. o-Toluate + Oxygen + NADH + H+ <=> 1,2-Dihydroxy-6-methylcyclohexa-3,5-dienecarboxylate + NAD+ (R05428, EC 1.14.12.-). Catalysed by benzoate/toluate 1,2-dioxygenase subunit alpha: benA; benzoate/toluate 1,2-dioxygenase subunit beta: benB; benzoate/toluate 1,2-dioxygenase reductase component: benC.
(6) 1,2-Dihydroxy-6-methylcyclohexa-3,5-dienecarboxylate => 2,3-Dihydroxytoluene. 1,2-Dihydroxy-6-methylcyclohexa-3,5-dienecarboxylate + NAD+ <=> 2,3-Dihydroxytoluene + NADH + CO2 + H+ (R05314, EC 1.3.1.68). Catalysed by dihydroxycyclohexadiene carboxylate dehydrogenase: benD.
(7) New starting compound: m-Methylbenzoate => 1,6-Dihydroxy-5-methylcyclohexa-2,4-dienecarboxylate. m-Methylbenzoate + NADH + Oxygen + H+ <=> 1,6-Dihydroxy-5-methylcyclohexa-2,4-dienecarboxylate + NAD+ (R05665, EC 1.14.12.-). Catalysed by benzoate/toluate 1,2-dioxygenase subunit alpha: benA; benzoate/toluate 1,2-dioxygenase subunit beta: benB; benzoate/toluate 1,2-dioxygenase reductase component: benC.
(8) 1,6-Dihydroxy-5-methylcyclohexa-2,4-dienecarboxylate => 2,3-Dihydroxytoluene. 1,6-Dihydroxy-5-methylcyclohexa-2,4-dienecarboxylate + NAD+ <=> 2,3-Dihydroxytoluene + CO2 + NADH + H+ (R05309, EC 1.3.1.-). Catalysed by dihydroxycyclohexadiene carboxylate dehydrogenase: benD.

## Further reactions
- Toluate => cis-1,2-Dihydroxy-4-methylcyclohexa-3,5-diene-1-carboxylate. Toluate + Oxygen + NADPH + H+ <=> cis-1,2-Dihydroxy-4-methylcyclohexa-3,5-diene-1-carboxylate + NADP+ (R05291, EC 1.14.12.-). Catalysed by benzoate/toluate 1,2-dioxygenase subunit alpha: benA; benzoate/toluate 1,2-dioxygenase subunit beta: benB; benzoate/toluate 1,2-dioxygenase reductase component: benC.
- cis-1,2-Dihydroxy-4-methylcyclohexa-3,5-diene-1-carboxylate => 4-Methylcatechol. cis-1,2-Dihydroxy-4-methylcyclohexa-3,5-diene-1-carboxylate + NADP+ <=> 4-Methylcatechol + CO2 + NADPH + H+ (R05293, EC 1.3.1.67). Catalysed by dihydroxycyclohexadiene carboxylate dehydrogenase: benD.
- 2,3-Dihydroxytoluene => 2-Hydroxy-6-keto-2,4-heptadienoate. 2,3-Dihydroxytoluene + Oxygen <=> 2-Hydroxy-6-keto-2,4-heptadienoate (R04089, EC 1.13.11.2). Catalysed by catechol 2,3-dioxygenase: dmpB.

## Modules complete in this genome
- Benzoate degradation, benzoate => catechol / methylbenzoate => methylcatechol (M00551)
- Catechol meta-cleavage, catechol => acetyl-CoA / 4-methylcatechol => propanoyl-CoA (M00569)
